4 hydroxyphenylacetate catabolism in Tepidiphilus margaritifer DSM 15129
Subsystem of EMBL GEMs Tepidiphilus margaritifer DSM 15129, a genome-scale metabolic model of Tepidiphilus margaritifer DSM 15129. It holds 7 reactions and 2 genes.
The model file names no subsystems; reactions are grouped by the subsystem or pathway that their identifiers have in BiGG, VMH, KEGG or MetaCyc, so a group may be only a fragment of its pathway.

1. 4 hydroxyphenylacetate 3 monooxygenase FADH2, EC 1.14.14.9
   FADH2 + O2 + 4-Hydroxyphenylacetate → FAD + H2O + 3-4-Dihydroxyphenylacetate  (cytosol)
   Genes: WP_051240581.1

2. 3 4 dihydroxyphenylacetate 2 3 dioxygenase, EC 1.13.11.15
   O2 + 3-4-Dihydroxyphenylacetate → H+ + 2-Hydroxy-5-carboxymethylmuconate-Semialdehyde  (cytosol)

3. 4 carboxy 2 hydroxymuconate 6 semialdehyde dehydrogenase, EC 1.2.1.60
   H2O + NAD+ + 2-Hydroxy-5-carboxymethylmuconate-Semialdehyde → 2 H+ + NADH + 5-Carboxymethyl-2-hydroxymuconate  (cytosol)

4. 5 carboxymethyl 2 hydroxymuconate delta isomerase, EC 5.3.3.10
   5-Carboxymethyl-2-hydroxymuconate → 5-Carboxy-2-oxohept-3-enedioate  (cytosol)

5. 5 carboxy 2 oxohept 3 enedioate decarboxylation
   H+ + 5-Carboxy-2-oxohept-3-enedioate → CO2 + 2-Hydroxyhepta-2-4-dienedioate  (cytosol)
   Genes: WP_028874338.1

6. 2hh24dd hydratase
   H2O + 2-Hydroxyhepta-2-4-dienedioate → 4-Hydroxy-2-ketopimelate  (cytosol)

7. 4h2kpi Lyase, EC 4.1.2.52
   4-Hydroxy-2-ketopimelate → Pyruvate + Succinic semialdehyde  (cytosol)